MapMan bin: Nutrient uptake > phosphorus assimilation
Species: Zea mays
Database: MapMan bin assignment (MapMan store resource 537)
Identifier: 25.3
Parent bin: Nutrient uptake
Child terms with annotated genes: Nutrient uptake > phosphorus assimilation > phosphate signalling (7); Nutrient uptake > phosphorus assimilation > phosphate uptake (18); Nutrient uptake > phosphorus assimilation > phosphate homeostasis (4)

Nutrient uptake > phosphorus assimilation > phosphate signalling (7):
LOC100216711, LOC100216718, LOC100282863, LOC100285165, LOC103638683, LOC103643601, Zm00001d044541

Nutrient uptake > phosphorus assimilation > phosphate uptake (18):
pht1, LOC103630022, LOC100281812, pht7, pht13, LOC100382688, LOC103654129, LOC103641502, pht6, pht3, pht2, pht12, LOC103627883, LOC103646747, pht11, LOC100382148, pht9, pht10

Nutrient uptake > phosphorus assimilation > phosphate homeostasis (4):
Zm00001d038972, LOC100304369, LOC100274874, LOC103651829
